A KEGG organism pathway
Organism: Fusobacterium hwasookii (Prokaryotes > Bacteria > Fusobacteriota > Fusobacterium)
Projected from a reference pathway through KEGG orthologs, so not all of it need apply to this organism.

## Reactions
  L-Tryptophan => Indole. L-Tryptophan + H2O <=> Indole + Pyruvate + Ammonia (R00673, EC 4.1.99.1). Catalysed by tryptophanase: RN87_03445.
  Indole-3-acetaldehyde => Indole-3-acetate. Indole-3-acetaldehyde + NAD+ + H2O <=> Indole-3-acetate + NADH + H+ (R02678, EC 1.2.1.3). Catalysed by aldehyde dehydrogenase (NAD+): RN87_05310.
  Acetoacetyl-CoA => Acetyl-CoA. 2 Acetyl-CoA <=> CoA + Acetoacetyl-CoA (R00238, EC 2.3.1.9). Catalysed by acetyl-CoA C-acetyltransferase: RN87_05495.
  5-Hydroxyindoleacetaldehyde => 5-Hydroxyindoleacetate. 5-Hydroxyindoleacetaldehyde + NAD+ + H2O <=> 5-Hydroxyindoleacetate + H+ + NADH (R04903, EC 1.2.1.3). Catalysed by aldehyde dehydrogenase (NAD+): RN87_05310.

The pathway described above: Tryptophan metabolism - Fusobacterium hwasookii
KEGG pathway fhw00380
Class: Metabolism > Amino acid metabolism
